Pathway: Exopolysaccharide biosynthesis - Flagellimonas aurea
KEGG pathway faw00543
Organism: Flagellimonas aurea (Prokaryotes > Bacteria > Bacteroidota > Flagellimonas)
The steps and any description are KEGG's general ones. This genome's genes are matched to them by orthology.
Only part of this genome's gene assignments is listed here.
Class: Metabolism > Glycan biosynthesis and metabolism

Genes:
- epsC (ABWH94_13235): serine O-acetyltransferase [K00640; EC 2.3.1.30]
